Organism: Actinidia chinensis

Inferred computationally, by protein orthology, from the curated rice pathway; names of forms and residue numbers follow that pathway's proteins.

Steps:

1. ent-isokaurene biosynthesis
Reaction: ent-copalyl diphosphate -> diphosphate + ent-isokaurene
Compartment: plastid stroma
Enzyme or catalyst: CEY00_Acc33493, ent-isokaurene synthase activity
Where:
  ent-copalyl diphosphate = 5beta,9alpha,10alpha-labda-8(20),13-dien-15-yl diphosphate

Members (1): CEY00_Acc33493

Pathway: Oryzalide A biosynthesis
Plant Reactome R-ACH-9610720; GO: diterpene phytoalexin biosynthetic process (GO:0051502)

Parent pathway: Secondary metabolism